EMBL GEMs Acidiphilium angustum ATCC 35903: Sulfur metabolism
Organism: Acidiphilium angustum ATCC 35903
3 reactions and 2 genes.
The model file names no subsystems; reactions are grouped by the subsystem or pathway that their identifiers have in BiGG, VMH, KEGG or MetaCyc, so a group may be only a fragment of its pathway.

1. Adenosine 5'-phosphosulfate reductase; (APSR), EC 1.8.4.10
   Adenosine 5'-phosphosulfate + Reduced thioredoxin => AMP + 2 H+ + Sulfite + Oxidized thioredoxin  (cytosol)
   Genes: WP_029313139.1

2. FMNH2 dependent monooxygenase (FDMOtau)
   Reduced FMN + O2 + Taurine => Aminoacetaldehyde + FMN + H+ + H2O + Sulfite  (cytosol)

3. Aminoacetaldehyde oxidation (ALDD31)
   Aminoacetaldehyde + H2O + NAD+ => Glycine + 2 H+ + NADH  (cytosol)
   Genes: WP_029313539.1